Pathway: Biotin metabolism - Mangrovibacter phragmitis
KEGG pathway mphg00780
Organism: Mangrovibacter phragmitis (Prokaryotes > Bacteria > Enterobacteria > Mangrovibacter)
Projected from a reference pathway through KEGG orthologs, so not all of it need apply to this organism.
Class: Metabolism > Metabolism of cofactors and vitamins

[Pimeloyl-ACP biosynthesis, BioC-BioH pathway, malonyl-ACP => pimeloyl-ACP (module M00572, complete in this genome)]
(1) Malonyl-[acyl-carrier protein] => Malonyl-[acp] methyl ester. S-Adenosyl-L-methionine + Malonyl-[acyl-carrier protein] <=> S-Adenosyl-L-homocysteine + Malonyl-[acp] methyl ester (R09543, EC 2.1.1.197). Catalysed by malonyl-CoA O-methyltransferase: bioC (MPHASIOC01_000485).
(2) Malonyl-[acp] methyl ester => 3-Ketoglutaryl-[acp] methyl ester. Malonyl-[acp] methyl ester + Malonyl-[acyl-carrier protein] <=> 3-Ketoglutaryl-[acp] methyl ester + CO2 + Acyl-carrier protein (R10115, EC 2.3.1.179, 2.3.1.41). Catalysed by 3-oxoacyl-[acyl-carrier-protein] synthase I: fabB (MPHASIOC01_002650), MPHASIOC01_004318; 3-oxoacyl-[acyl-carrier-protein] synthase II: fabF (MPHASIOC01_000843), MPHASIOC01_004321.
(3) 3-Ketoglutaryl-[acp] methyl ester => 3-Hydroxyglutaryl-[acp] methyl ester. 3-Ketoglutaryl-[acp] methyl ester + NADPH + H+ <=> 3-Hydroxyglutaryl-[acp] methyl ester + NADP+ (R10116, EC 1.1.1.100). Catalysed by 3-oxoacyl-[acyl-carrier protein] reductase: fabG (MPHASIOC01_000841), MPHASIOC01_001621, MPHASIOC01_001622, MPHASIOC01_003188, MPHASIOC01_004320.
(4) 3-Hydroxyglutaryl-[acp] methyl ester => Enoylglutaryl-[acp] methyl ester. 3-Hydroxyglutaryl-[acp] methyl ester <=> Enoylglutaryl-[acp] methyl ester + H2O (R10117, EC 4.2.1.59). Catalysed by 3-hydroxyacyl-[acyl-carrier-protein] dehydratase: fabZ (MPHASIOC01_004438).
(5) Enoylglutaryl-[acp] methyl ester => Glutaryl-[acp] methyl ester. Enoylglutaryl-[acp] methyl ester + NADPH + H+ <=> Glutaryl-[acp] methyl ester + NADP+ (R10118, EC 1.3.1.10). Catalysed by enoyl-[acyl-carrier protein] reductase I: fabI (MPHASIOC01_001365).
(6) Glutaryl-[acp] methyl ester => 3-Ketopimeloyl-[acp] methyl ester. Glutaryl-[acp] methyl ester + Malonyl-[acyl-carrier protein] <=> 3-Ketopimeloyl-[acp] methyl ester + CO2 + Acyl-carrier protein (R10119, EC 2.3.1.179, 2.3.1.41). Catalysed by 3-oxoacyl-[acyl-carrier-protein] synthase I: fabB, MPHASIOC01_004318; 3-oxoacyl-[acyl-carrier-protein] synthase II: fabF, MPHASIOC01_004321.
(7) 3-Ketopimeloyl-[acp] methyl ester => 3-Hydroxypimeloyl-[acp] methyl ester. 3-Ketopimeloyl-[acp] methyl ester + NADPH + H+ <=> 3-Hydroxypimeloyl-[acp] methyl ester + NADP+ (R10120, EC 1.1.1.100). Catalysed by 3-oxoacyl-[acyl-carrier protein] reductase: fabG, MPHASIOC01_001621, MPHASIOC01_001622, MPHASIOC01_003188, MPHASIOC01_004320.
(8) 3-Hydroxypimeloyl-[acp] methyl ester => Enoylpimeloyl-[acp] methyl ester. 3-Hydroxypimeloyl-[acp] methyl ester <=> Enoylpimeloyl-[acp] methyl ester + H2O (R10121, EC 4.2.1.59). Catalysed by 3-hydroxyacyl-[acyl-carrier-protein] dehydratase: fabZ.
(9) Enoylpimeloyl-[acp] methyl ester => Pimeloyl-[acyl-carrier protein] methyl ester. Enoylpimeloyl-[acp] methyl ester + NADPH + H+ <=> Pimeloyl-[acyl-carrier protein] methyl ester + NADP+ (R10122, EC 1.3.1.10). Catalysed by enoyl-[acyl-carrier protein] reductase I: fabI.
(10) Pimeloyl-[acyl-carrier protein] methyl ester => Pimeloyl-[acyl-carrier protein]. Pimeloyl-[acyl-carrier protein] methyl ester + H2O <=> Pimeloyl-[acyl-carrier protein] + Methanol (R09725, EC 3.1.1.85). Catalysed by pimeloyl-[acyl-carrier protein] methyl ester esterase: bioH (MPHASIOC01_003856).

[Biotin biosynthesis, pimeloyl-ACP/CoA => biotin (module M00123, complete in this genome)]
(1) Pimeloyl-[acyl-carrier protein] => 8-Amino-7-oxononanoate. Pimeloyl-[acyl-carrier protein] + L-Alanine <=> 8-Amino-7-oxononanoate + Acyl-carrier protein + CO2 (R10124, EC 2.3.1.47). Catalysed by 8-amino-7-oxononanoate synthase: bioF (MPHASIOC01_000484).
(2) New starting compound: Pimeloyl-CoA => 8-Amino-7-oxononanoate. Pimeloyl-CoA + L-Alanine <=> 8-Amino-7-oxononanoate + CoA + CO2 (R03210, EC 2.3.1.47). Catalysed by 8-amino-7-oxononanoate synthase: bioF.
(3) 8-Amino-7-oxononanoate => 7,8-Diaminononanoate. S-Adenosyl-L-methionine + 8-Amino-7-oxononanoate <=> S-Adenosyl-4-methylthio-2-oxobutanoate + 7,8-Diaminononanoate (R03231, EC 2.6.1.62). Catalysed by adenosylmethionine---8-amino-7-oxononanoate aminotransferase: bioA (MPHASIOC01_000482).
(4) 7,8-Diaminononanoate => Dethiobiotin. ATP + 7,8-Diaminononanoate + CO2 <=> ADP + Orthophosphate + Dethiobiotin (R03182, EC 6.3.3.3). Catalysed by dethiobiotin synthetase: bioD (MPHASIOC01_000486), bioD (MPHASIOC01_001144).
(5) Dethiobiotin => Biotin. Dethiobiotin + Sulfur donor + 2 S-Adenosyl-L-methionine + 2 e- + 2 H+ <=> Biotin + 2 L-Methionine + 2 5'-Deoxyadenosine (R01078, EC 2.8.1.6). Catalysed by biotin synthase: bioB (MPHASIOC01_000483).

[Further reactions]
8-Amino-7-(carboxyamino)nonanoate => Dethiobiotin. 8-Amino-7-(carboxyamino)nonanoate + ATP <=> Dethiobiotin + ADP + Orthophosphate (R12934, EC 6.3.3.3). Catalysed by dethiobiotin synthetase: bioD.
Biotin => Biotinyl-5'-AMP. ATP + Biotin <=> Diphosphate + Biotinyl-5'-AMP (R01074, EC 6.3.4.15). Catalysed by BirA family transcriptional regulator, biotin operon repressor / biotin---[acetyl-CoA-carboxylase] ligase: birA (MPHASIOC01_005193).
Biotinyl-5'-AMP => Holo-[carboxylase]. Biotinyl-5'-AMP + Apo-[carboxylase] <=> AMP + Holo-[carboxylase] (R05145, EC 6.3.4.15). Catalysed by BirA family transcriptional regulator, biotin operon repressor / biotin---[acetyl-CoA-carboxylase] ligase: birA.
Biotin sulfoxide => Biotin. Biotin sulfoxide + NADPH + H+ <=> Biotin + NADP+ + H2O (R10127, EC 1.-.-.-). Catalysed by biotin/methionine sulfoxide reductase: MPHASIOC01_000261.

[Other genes on the map]
MPHASIOC01_002474: aminotransferase class I/II-fold pyridoxal phosphate-dependent enzyme [K00654; EC 2.3.1.50]

[Modules complete in this genome]
Biotin biosynthesis, pimeloyl-ACP/CoA => biotin (M00123)
Pimeloyl-ACP biosynthesis, BioC-BioH pathway, malonyl-ACP => pimeloyl-ACP (M00572)
